Oxidative phosphorylation in Exobacillus caeni

Class: Energy metabolism. Proteins placed by automatic annotation (unreviewed entries).

Member: cytochrome-c oxidase (EC 7.1.1.9). Genes: ctaD (FCL54_07515, A0A5R9F5R0)
  4 Fe(II)-[cytochrome c] + O2 + 8 H(+)(in) = 4 Fe(III)-[cytochrome c] + 2 H2O + 4 H(+)(out) [RHEA:11436]
Member: cytochrome-c oxidase (EC 7.1.1.9). Genes: qoxB (FCL54_00915, A0A5R9FEA9)
  4 Fe(II)-[cytochrome c] + O2 + 8 H(+)(in) = 4 Fe(III)-[cytochrome c] + 2 H2O + 4 H(+)(out) [RHEA:11436]
  2 a quinol + O2 = 2 a quinone + 2 H2O [RHEA:55376]
